One subsystem of AGORA2 Anaerofustis stercorihominis DSM 17244, a genome-scale metabolic model of Anaerofustis stercorihominis DSM 17244, version 2.01: 3 reactions and 1 gene.

1. Chloramphenicol Microbiota nitroreduction
   Chloramphenicol + proton + Nicotinamide adenine dinucleotide phosphate - reduced <-> Water + Nicotinamide adenine dinucleotide phosphate + Nitrosochloramphenicol  (cytosol)
   Genes: 445971.6.1718.peg

2. Clonazepam Microbiota nitroreduction
   Clonazepam + 3 proton + 3 Nicotinamide adenine dinucleotide phosphate - reduced <-> 7-Aminoclonazepam + 2 Water + 3 Nicotinamide adenine dinucleotide phosphate  (cytosol)
   Genes: 445971.6.1718.peg

3. Nitrazepam Microbiota nitroreduction
   3 proton + 3 Nicotinamide adenine dinucleotide phosphate - reduced + Nitrazepam, Benzalin, Neozepam <-> 7-Amino Nitrozepam + 2 Water + 3 Nicotinamide adenine dinucleotide phosphate  (cytosol)
   Genes: 445971.6.1718.peg

Subsystem: Drug metabolism